# Chromatin organisation > histone chaperone activities > histone chaperone (NRP)

Organism: Miscanthus sinensis
Source: MapMan bin assignment (PLAZA 5.0)

Genes assigned to this bin (4):
Misin11G094500, Misin07G377400, Misin12G105400, Misin08G176600

Identifier: 12.2.7
Parent bin: Chromatin organisation > histone chaperone activities
